Organism: Hordeum vulgare
Source: MapMan bin assignment (PLAZA 5.0)

Genes assigned to this bin (2):
- Horvu_MOREX_1H01G159900
- Horvu_MOREX_4H01G307200

MapMan bin: Carbohydrate metabolism > sucrose metabolism > regulation of sucrose/starch partitioning > bifunctional 6-phosphofructo-2-kinase and fructose-2,6-bisphosphatase
Identifier: 3.1.5.1
Parent bin: Carbohydrate metabolism > sucrose metabolism > regulation of sucrose/starch partitioning
